Gluconeogenesis in Salimicrobium flavidum

Class: Carbohydrate biosynthesis. Proteins placed by automatic annotation (unreviewed entries).

Member: fructose-bisphosphatase (EC 3.1.3.11). Genes: fbp (SAMN05421687_11153, A0A1N7KGA4)
  beta-D-fructose 1,6-bisphosphate + H2O = beta-D-fructose 6-phosphate + phosphate [RHEA:11064]
Member: glucose-6-phosphate isomerase (EC 5.3.1.9). Genes: pgi (SAMN05421687_103316, A0A1N7J3N2)
  alpha-D-glucose 6-phosphate = beta-D-fructose 6-phosphate [RHEA:11816]
Member: triose-phosphate isomerase (EC 5.3.1.1). Genes: tpiA (SAMN05421687_103216, A0A1N7J299)
  D-glyceraldehyde 3-phosphate = dihydroxyacetone phosphate [RHEA:18585]
Member: phosphoenolpyruvate carboxykinase (ATP) (EC 4.1.1.49). Genes: pckA (SAMN05421687_103332, A0A1N7J3Y6)
  oxaloacetate + ATP = phosphoenolpyruvate + ADP + CO2 [RHEA:18617]
Member: L-serine ammonia-lyase (EC 4.3.1.17). Genes: SAMN05421687_101448 (A0A1N7IL45)
  L-serine = pyruvate + NH4(+) [RHEA:19169]
